Organism: Phyllostachys edulis
Source: MapMan bin assignment (PLAZA 5.0)

Genes assigned to this bin (2):
- PH02Gene09989
- PH02Gene38918

MapMan bin: Phytohormone action > abscisic acid > perception and signalling > signal transducer (AIP2)
Identifier: 11.1.2.2
Parent bin: Phytohormone action > abscisic acid > perception and signalling
